Coenzyme metabolism > tetrahydrofolate metabolism > p-aminobenzoate biosynthesis > aminodeoxychorismate synthase
Oropetium thomaeum, MapMan bin assignment (PLAZA 5.0)

Identifier: 7.5.1.1
Parent bin: Coenzyme metabolism > tetrahydrofolate metabolism > p-aminobenzoate biosynthesis

Genes assigned to this bin (1):
- Ot_Chr2_g16276
